Organism: Struthio camelus australis. Proteins placed by automatic annotation (unreviewed entries).

Sub-pathway: 5-phospho-alpha-D-ribose 1-diphosphate from D-ribose 5-phosphate (route I)
Step 1 of 1: ribose-phosphate diphosphokinase (EC 2.7.6.1). Genes: N308_12573 (A0A093I3J9)
  D-ribose 5-phosphate + ATP = 5-phospho-alpha-D-ribose 1-diphosphate + AMP + H(+) [RHEA:15609]

Not placed at a step:
Other members. Genes: N308_09400 (A0A093I1V3)

Pathway: 5-phospho-alpha-D-ribose 1-diphosphate biosynthesis (metabolic intermediate biosynthesis) in Struthio camelus australis.
